MapMan bin: Photosynthesis > calvin cycle > ribose 5-phosphate isomerase
Species: Oryza sativa Kitaake
Database: MapMan bin assignment (PLAZA 5.0)
Identifier: 1.2.9
Parent bin: Photosynthesis > calvin cycle

Genes assigned to this bin (1):
- OsKitaake07g050400
